# Glutathione metabolism - Microbacterium rhizosphaerae
KEGG pathway mrg00480
Organism: Microbacterium rhizosphaerae (Prokaryotes > Bacteria > Actinomycetota > Microbacterium)
Projected from a reference pathway through KEGG orthologs, so not all of it need apply to this organism.
Class: Metabolism > Metabolism of other amino acids

## Reactions
- L-Glutamate => gamma-L-Glutamyl-L-cysteine. ATP + L-Glutamate + L-Cysteine <=> ADP + Orthophosphate + gamma-L-Glutamyl-L-cysteine (R00894, EC 6.3.2.2). Catalysed by glutamate---cysteine ligase: SM116_18250; glutamate---cysteine ligase / carboxylate-amine ligase: SM116_10585.
- 5-Oxoproline => L-Glutamate. ATP + 5-Oxoproline + 2 H2O <=> ADP + Orthophosphate + L-Glutamate (R00251, EC 3.5.2.9). Catalysed by 5-oxoprolinase (ATP-hydrolysing) subunit A: SM116_04285.
- Glutathione => Glutathione disulfide. Hydrogen peroxide + 2 Glutathione <=> Glutathione disulfide + 2 H2O (R00274, EC 1.11.1.9). Catalysed by glutathione peroxidase: SM116_09040.
- Glutathione => Cys-Gly + L-Glutamate. Glutathione + H2O <=> Cys-Gly + L-Glutamate (R00494, EC 3.4.19.13). Catalysed by gamma-glutamyltranspeptidase / glutathione hydrolase: SM116_11710.
- Cys-Gly => Glycine + L-Cysteine. Cys-Gly + H2O <=> L-Cysteine + Glycine (R00899, EC 3.4.11.1, 3.4.11.2). Catalysed by leucyl aminopeptidase: SM116_09230; aminopeptidase N: pepN (SM116_08180).
- Glutathione + L-Amino acid => (5-L-Glutamyl)-L-amino acid + Cys-Gly. Glutathione + L-Amino acid <=> Cys-Gly + (5-L-Glutamyl)-L-amino acid (R01262, EC 2.3.2.2). Catalysed by gamma-glutamyltranspeptidase / glutathione hydrolase: SM116_11710.
- R-S-Glutathione => R-S-Cysteinylglycine + L-Glutamate. R-S-Glutathione + H2O <=> R-S-Cysteinylglycine + L-Glutamate (R03916, EC 2.3.2.2). Catalysed by gamma-glutamyltranspeptidase / glutathione hydrolase: SM116_11710.
- R-S-Cysteinylglycine => S-Substituted L-cysteine + Glycine. R-S-Cysteinylglycine + H2O <=> S-Substituted L-cysteine + Glycine (R04951, EC 3.4.11.1, 3.4.11.2). Catalysed by leucyl aminopeptidase: SM116_09230; aminopeptidase N: pepN.
- NADP+ => NADPH. Isocitrate + NADP+ <=> 2-Oxoglutarate + CO2 + NADPH + H+ (R00267, EC 1.1.1.42). Catalysed by isocitrate dehydrogenase: SM116_05000.
- NADP+ => NADPH. 6-Phospho-D-gluconate + NADP+ <=> D-Ribulose 5-phosphate + CO2 + NADPH + H+ (R01528, EC 1.1.1.44). Catalysed by 6-phosphogluconate dehydrogenase: gnd (SM116_06610), gndA (SM116_12465).
- NADP+ => NADPH. beta-D-Glucose 6-phosphate + NADP+ <=> D-Glucono-1,5-lactone 6-phosphate + NADPH + H+ (R02736, EC 1.1.1.363, 1.1.1.49). Catalysed by glucose-6-phosphate 1-dehydrogenase: SM116_07475, zwf (SM116_10220).
- L-Ornithine => Putrescine. L-Ornithine <=> Putrescine + CO2 (R00670, EC 4.1.1.17). Catalysed by ornithine decarboxylase: SM116_15905.
